Tp57577_TGAC_v2_gene13712 targets
Trifolium pratense, PlantRegMap

Method: promoter motif matches that lie in conserved elements or pass the FunTFBS conservation filter

Targets with a functional binding site (FunTFBS) (18):
Tp57577_TGAC_v2_gene13889, Tp57577_TGAC_v2_gene16253, Tp57577_TGAC_v2_gene16640, Tp57577_TGAC_v2_gene20015, Tp57577_TGAC_v2_gene20639, Tp57577_TGAC_v2_gene22944, Tp57577_TGAC_v2_gene2382, Tp57577_TGAC_v2_gene26674, Tp57577_TGAC_v2_gene27389, Tp57577_TGAC_v2_gene30437, Tp57577_TGAC_v2_gene30611, Tp57577_TGAC_v2_gene33519, Tp57577_TGAC_v2_gene33586, Tp57577_TGAC_v2_gene33751, Tp57577_TGAC_v2_gene35250, Tp57577_TGAC_v2_gene3565, Tp57577_TGAC_v2_gene7788, Tp57577_TGAC_v2_gene8278

Targets with a motif in a conserved element (64):
Tp57577_TGAC_v2_gene10683, Tp57577_TGAC_v2_gene10935, Tp57577_TGAC_v2_gene11020, Tp57577_TGAC_v2_gene11257, Tp57577_TGAC_v2_gene11618, Tp57577_TGAC_v2_gene11668, Tp57577_TGAC_v2_gene12495, Tp57577_TGAC_v2_gene12773, Tp57577_TGAC_v2_gene12820, Tp57577_TGAC_v2_gene1310, Tp57577_TGAC_v2_gene13382, Tp57577_TGAC_v2_gene14627, Tp57577_TGAC_v2_gene15483, Tp57577_TGAC_v2_gene15496, Tp57577_TGAC_v2_gene16127, Tp57577_TGAC_v2_gene17354, Tp57577_TGAC_v2_gene17825, Tp57577_TGAC_v2_gene17938, Tp57577_TGAC_v2_gene21063, Tp57577_TGAC_v2_gene21341, Tp57577_TGAC_v2_gene21378, Tp57577_TGAC_v2_gene23214, Tp57577_TGAC_v2_gene23233, Tp57577_TGAC_v2_gene23345, Tp57577_TGAC_v2_gene23463,
Tp57577_TGAC_v2_gene23481, Tp57577_TGAC_v2_gene23635, Tp57577_TGAC_v2_gene24843, Tp57577_TGAC_v2_gene25404, Tp57577_TGAC_v2_gene26661, Tp57577_TGAC_v2_gene28249, Tp57577_TGAC_v2_gene2833, Tp57577_TGAC_v2_gene29793, Tp57577_TGAC_v2_gene30066, Tp57577_TGAC_v2_gene30107, Tp57577_TGAC_v2_gene30563, Tp57577_TGAC_v2_gene31485, Tp57577_TGAC_v2_gene31984, Tp57577_TGAC_v2_gene32423, Tp57577_TGAC_v2_gene32642, Tp57577_TGAC_v2_gene34336, Tp57577_TGAC_v2_gene34612, Tp57577_TGAC_v2_gene35114, Tp57577_TGAC_v2_gene35164, Tp57577_TGAC_v2_gene35271, Tp57577_TGAC_v2_gene3608, Tp57577_TGAC_v2_gene36530, Tp57577_TGAC_v2_gene37011, Tp57577_TGAC_v2_gene37153, Tp57577_TGAC_v2_gene37510,
Tp57577_TGAC_v2_gene37659, Tp57577_TGAC_v2_gene4676, Tp57577_TGAC_v2_gene4678, Tp57577_TGAC_v2_gene4780, Tp57577_TGAC_v2_gene4840, Tp57577_TGAC_v2_gene4924, Tp57577_TGAC_v2_gene5004, Tp57577_TGAC_v2_gene5579, Tp57577_TGAC_v2_gene6067, Tp57577_TGAC_v2_gene6168, Tp57577_TGAC_v2_gene6374, Tp57577_TGAC_v2_gene6933, Tp57577_TGAC_v2_gene7988, Tp57577_TGAC_v2_gene9985
